# Histidine metabolism - Bacillus amyloliquefaciens XH7
KEGG pathway bxh00340
Organism: Bacillus amyloliquefaciens XH7 (Prokaryotes > Bacteria > Bacilli > Bacillus)
Derived from the reference map by orthology, which does not show that the pathway is active here.
Class: Metabolism > Amino acid metabolism

Histidine biosynthesis, PRPP => histidine (module M00026, complete in this genome):
(1) 5-Phospho-alpha-D-ribose 1-diphosphate <=> 1-(5-Phospho-D-ribosyl)-ATP. 1-(5-Phospho-D-ribosyl)-ATP + Diphosphate <=> ATP + 5-Phospho-alpha-D-ribose 1-diphosphate (R01071, EC 2.4.2.17). Catalysed by ATP phosphoribosyltransferase: hisG (BAXH7_03620); ATP phosphoribosyltransferase regulatory subunit: hisZ (BAXH7_03621).
(2) 1-(5-Phospho-D-ribosyl)-ATP => Phosphoribosyl-AMP. 1-(5-Phospho-D-ribosyl)-ATP + H2O <=> Phosphoribosyl-AMP + Diphosphate (R04035, EC 3.6.1.31). Catalysed by phosphoribosyl-AMP cyclohydrolase / phosphoribosyl-ATP pyrophosphohydrolase: hisI (BAXH7_03614).
(3) Phosphoribosyl-AMP => 5-(5-Phospho-D-ribosylaminoformimino)-1-(5-phosphoribosyl)-imidazole-4-carboxamide. Phosphoribosyl-AMP + H2O <=> 5-(5-Phospho-D-ribosylaminoformimino)-1-(5-phosphoribosyl)-imidazole-4-carboxamide (R04037, EC 3.5.4.19). Catalysed by phosphoribosyl-AMP cyclohydrolase / phosphoribosyl-ATP pyrophosphohydrolase: hisI.
(4) 5-(5-Phospho-D-ribosylaminoformimino)-1-(5-phosphoribosyl)-imidazole-4-carboxamide <=> N-(5'-Phospho-D-1'-ribulosylformimino)-5-amino-1-(5''-phospho-D-ribosyl)-4-imidazolecarboxamide (R04640, EC 5.3.1.16). Catalysed by phosphoribosylformimino-5-aminoimidazole carboxamide ribotide isomerase: hisA (BAXH7_03616).
(5) N-(5'-Phospho-D-1'-ribulosylformimino)-5-amino-1-(5''-phospho-D-ribosyl)-4-imidazolecarboxamide => D-erythro-1-(Imidazol-4-yl)glycerol 3-phosphate. N-(5'-Phospho-D-1'-ribulosylformimino)-5-amino-1-(5''-phospho-D-ribosyl)-4-imidazolecarboxamide + L-Glutamine <=> D-erythro-1-(Imidazol-4-yl)glycerol 3-phosphate + 1-(5'-Phosphoribosyl)-5-amino-4-imidazolecarboxamide + L-Glutamate (R04558, EC 4.3.2.10). Catalysed by imidazole glycerol-phosphate synthase subunit HisF: hisF (BAXH7_03615); imidazole glycerol-phosphate synthase subunit HisH: hisH (BAXH7_03617).
(6) D-erythro-1-(Imidazol-4-yl)glycerol 3-phosphate => 3-(Imidazol-4-yl)-2-oxopropyl phosphate. D-erythro-1-(Imidazol-4-yl)glycerol 3-phosphate <=> 3-(Imidazol-4-yl)-2-oxopropyl phosphate + H2O (R03457, EC 4.2.1.19). Catalysed by imidazoleglycerol-phosphate dehydratase: hisB (BAXH7_03618).
(7) 3-(Imidazol-4-yl)-2-oxopropyl phosphate <=> L-Histidinol phosphate. L-Histidinol phosphate + 2-Oxoglutarate <=> 3-(Imidazol-4-yl)-2-oxopropyl phosphate + L-Glutamate (R03243, EC 2.6.1.9). Catalysed by histidinol-phosphate aminotransferase: hisC (BAXH7_01181).
(8) L-Histidinol phosphate => L-Histidinol. L-Histidinol phosphate + H2O <=> L-Histidinol + Orthophosphate (R03013, EC 3.1.3.15). Catalysed by histidinol-phosphatase (PHP family): hisJ (BAXH7_02970).
(9) L-Histidinol => L-Histidinal. L-Histidinol + NAD+ <=> L-Histidinal + NADH + H+ (R03012, EC 1.1.1.23). Catalysed by histidinol dehydrogenase: hisD (BAXH7_03619).
(10) L-Histidinal => L-Histidine. L-Histidinal + H2O + NAD+ <=> L-Histidine + NADH + H+ (R01163, EC 1.1.1.23). Catalysed by histidinol dehydrogenase: hisD.

Histidine degradation, histidine => N-formiminoglutamate => glutamate (module M00045, complete in this genome):
(1) L-Histidine => Urocanate. L-Histidine <=> Urocanate + Ammonia (R01168, EC 4.3.1.3). Catalysed by histidine ammonia-lyase: hutH (BAXH7_04079).
(2) Urocanate => 4-Imidazolone-5-propanoate. 4-Imidazolone-5-propanoate <=> Urocanate + H2O (R02914, EC 4.2.1.49). Catalysed by urocanate hydratase: hutU (BAXH7_04080).
(3) 4-Imidazolone-5-propanoate => N-Formimino-L-glutamate. 4-Imidazolone-5-propanoate + H2O <=> N-Formimino-L-glutamate (R02288, EC 3.5.2.7). Catalysed by imidazolonepropionase: hutI (BAXH7_04081).
(4) N-Formimino-L-glutamate => N-Formyl-L-glutamate. Reaction R02286. No gene is listed for this step.
(5) N-Formyl-L-glutamate => L-Glutamate. Reaction R00525. No gene is listed for this step.
* Alternative to steps 4-5: N-Formimino-L-glutamate => L-Glutamate. N-Formimino-L-glutamate + H2O <=> L-Glutamate + Formamide (R02285, EC 3.5.3.8). Catalysed by formiminoglutamase: hutG (BAXH7_04082).

Further reactions:
* Imidazole-4-acetaldehyde => Imidazole-4-acetate. Imidazole-4-acetaldehyde + NAD+ + H2O <=> Imidazole-4-acetate + NADH + H+ (R04065, EC 1.2.1.3). Catalysed by aldehyde dehydrogenase (NAD+): dhaS (BAXH7_01527), aldX (BAXH7_04120).

Compounds on the reference map, across all species:
L-Glutamate; 2-Oxoglutarate; L-Aspartate; 5-Phospho-alpha-D-ribose 1-diphosphate; L-Histidine; Carnosine; Histamine; N-Formimino-L-glutamate; Urocanate; L-Histidinol; N-Formyl-L-aspartate; N-Formyl-L-glutamate; L-Histidinol phosphate; N(pi)-Methyl-L-histidine; beta-Alanyl-N(pi)-methyl-L-histidine; 3-(Imidazol-4-yl)-2-oxopropyl phosphate; L-Histidinal; 1-(5-Phospho-D-ribosyl)-ATP; Phosphoribosyl-AMP; Imidazole-4-acetate; Imidazol-5-yl-pyruvate; N-Formimino-L-aspartate; 4-Imidazolone-5-propanoate; 1-(5-Phosphoribosyl)imidazole-4-acetate; D-erythro-1-(Imidazol-4-yl)glycerol 3-phosphate; 1-(5'-Phosphoribosyl)-5-amino-4-imidazolecarboxamide; 5-(5-Phospho-D-ribosylaminoformimino)-1-(5-phosphoribosyl)-imidazole-4-carboxamide; N-(5'-Phospho-D-1'-ribulosylformimino)-5-amino-1-(5''-phospho-D-ribosyl)-4-imidazolecarboxamide; N-Methylhistamine; Imidazole-4-acetaldehyde; (1-Ribosylimidazole)-4-acetate; 4-Imidazolone-5-acetate; 4-(beta-Acetylaminoethyl)imidazole; Hydantoin-5-propionate; Imidazole lactate; Ergothioneine; Thiourocanic acid; 4-Oxoglutaramate; Hercynine; Methylimidazole acetaldehyde; Methylimidazoleacetic acid; N-Carbamyl-L-glutamate; Isoglutamine; Formylisoglutamine; Dihydrourocanate; S-(Hercyn-2-yl)-L-cysteine S-oxide; gamma-L-Glutamyl-S-(hercyn-2-yl)-L-cysteine S-oxide

Modules complete in this genome:
* Histidine biosynthesis, PRPP => histidine (M00026)
* Histidine degradation, histidine => N-formiminoglutamate => glutamate (M00045)

Related pathways:
* Pentose phosphate pathway; Purine metabolism; Alanine, aspartate and glutamate metabolism
